Glycerophospholipid metabolism - Bacillus wiedmannii
KEGG pathway bwd00564
Organism: Bacillus wiedmannii (Prokaryotes > Bacteria > Bacilli > Bacillus)
Genes are placed on KEGG's reference pathway by orthology. The organism may not use every step.
Class: Metabolism > Lipid metabolism

[Phosphatidylethanolamine (PE) biosynthesis, PA => PS => PE (module M00093, complete in this genome)]
(1) Phosphatidate => CDP-diacylglycerol. CTP + Phosphatidate <=> Diphosphate + CDP-diacylglycerol (R01799, EC 2.7.7.41). Catalysed by phosphatidate cytidylyltransferase: CT694_20580.
(2) CDP-diacylglycerol => Phosphatidylserine. CDP-diacylglycerol + L-Serine <=> CMP + Phosphatidylserine (R01800, EC 2.7.8.8). Catalysed by CDP-diacylglycerol---serine O-phosphatidyltransferase: pssA (CT694_05265), pssA (CT694_07585).
(3) Phosphatidylserine => Phosphatidylethanolamine. Phosphatidylserine <=> Phosphatidylethanolamine + CO2 (R02055, EC 4.1.1.65). Catalysed by phosphatidylserine decarboxylase: CT694_23320.

[Further reactions]
  1,2-Diacyl-sn-glycerol => Phosphatidate. ATP + 1,2-Diacyl-sn-glycerol <=> ADP + Phosphatidate (R02240, EC 2.7.1.107). Catalysed by diacylglycerol kinase (ATP): CT694_01945.
  Phosphatidylcholine => Choline phosphate + 1,2-Diacyl-sn-glycerol. Phosphatidylcholine + H2O <=> 1,2-Diacyl-sn-glycerol + Choline phosphate (R01312, EC 3.1.4.3). Catalysed by phospholipase C: CT694_03800.
  sn-Glycero-3-phosphocholine => sn-Glycerol 3-phosphate + Choline. sn-Glycero-3-phosphocholine + H2O <=> Choline + sn-Glycerol 3-phosphate (R01030, EC 3.1.4.46). Catalysed by glycerophosphoryl diester phosphodiesterase: CT694_03385, CT694_14290, CT694_18415, CT694_22445, CT694_28880, CT694_30680.
  sn-Glycerol 3-phosphate <=> Glycerone phosphate. sn-Glycerol 3-phosphate + NAD+ <=> Glycerone phosphate + NADH + H+ (R00842, EC 1.1.1.94). Catalysed by glycerol-3-phosphate dehydrogenase (NAD(P)+): CT694_08335.
  1-Acyl-sn-glycerol 3-phosphate => Phosphatidate. Phosphatidate + CoA <=> 1-Acyl-sn-glycerol 3-phosphate + Acyl-CoA (R02241, EC 2.3.1.51). Catalysed by 1-acyl-sn-glycerol-3-phosphate acyltransferase: CT694_01195, CT694_11905.
  sn-Glycerol 1-phosphate => Heptaprenylglyceryl phosphate. sn-Glycerol 1-phosphate + all-trans-Heptaprenyl diphosphate <=> Heptaprenylglyceryl phosphate + Diphosphate (R12699, EC 2.5.1.-). Catalysed by heptaprenylglyceryl phosphate synthase: CT694_01845.
  Heptaprenylglycerol => Diacetylheptaprenylglycerol. Heptaprenylglycerol + 2 Acetyl-CoA <=> Diacetylheptaprenylglycerol + 2 CoA (R12701, EC 2.3.1.-). Catalysed by heptaprenylglycerol acetyltransferase: CT694_27765.
  sn-Glycerol 3-phosphate <=> Glycerone phosphate. sn-Glycerol 3-phosphate + NADP+ <=> Glycerone phosphate + NADPH + H+ (R00844, EC 1.1.1.94). Catalysed by glycerol-3-phosphate dehydrogenase (NAD(P)+): CT694_08335.
  sn-Glycerol 3-phosphate <=> Glycerone phosphate. sn-Glycerol 3-phosphate + FAD <=> Glycerone phosphate + FADH2 (R00848, EC 1.1.5.3). Catalysed by glycerol-3-phosphate dehydrogenase: CT694_05675.
  sn-Glycerol 3-phosphate => 1-Acyl-sn-glycerol 3-phosphate. Acyl phosphate + sn-Glycerol 3-phosphate <=> 1-Acyl-sn-glycerol 3-phosphate + Orthophosphate (R12241, EC 2.3.1.275). Catalysed by acyl phosphate:glycerol-3-phosphate acyltransferase: CT694_19175.
  Phosphatidylethanolamine => Ethanolamine phosphate + 1,2-Diacyl-sn-glycerol. Phosphatidylethanolamine + H2O <=> 1,2-Diacyl-sn-glycerol + Ethanolamine phosphate (R02052, EC 3.1.4.3). Catalysed by phospholipase C: CT694_03800.
  sn-Glycero-3-phosphoethanolamine => Ethanolamine + sn-Glycerol 3-phosphate. sn-Glycero-3-phosphoethanolamine + H2O <=> Ethanolamine + sn-Glycerol 3-phosphate (R01470, EC 3.1.4.46). Catalysed by glycerophosphoryl diester phosphodiesterase: CT694_03385, CT694_14290, CT694_18415, CT694_22445, CT694_28880, CT694_30680.
  CDP-diacylglycerol => Phosphatidylglycerophosphate. CDP-diacylglycerol + sn-Glycerol 3-phosphate <=> CMP + Phosphatidylglycerophosphate (R01801, EC 2.7.8.5). Catalysed by CDP-diacylglycerol---glycerol-3-phosphate 3-phosphatidyltransferase: pgsA (CT694_20370).
  Phosphatidylglycerophosphate => Phosphatidylglycerol. Phosphatidylglycerophosphate + H2O <=> Phosphatidylglycerol + Orthophosphate (R02029, EC 3.1.3.27). Catalysed by phosphatidylglycerophosphatase: CT694_23310.
  Phosphatidylglycerol => 1,2-Diacyl-sn-glycerol + 1,2-Diacyl-sn-glycerol. Phosphatidylglycerol + H2O <=> 1,2-Diacyl-sn-glycerol + sn-Glycerol 3-phosphate (R02027, EC 3.1.4.3). Catalysed by phospholipase C: CT694_03800.
  Phosphatidylglycerol => Cardiolipin. 2 Phosphatidylglycerol <=> Cardiolipin + Glycerol (R07390, EC 2.7.8.-). Catalysed by cardiolipin synthase A/B: cls (CT694_03545), cls (CT694_06495), cls (CT694_09590), cls (CT694_11130), CT694_16775, cls (CT694_28735).

[Other genes on the map]
  CT694_25450: alpha/beta hydrolase [K01048; EC 3.1.1.5]

[Modules complete in this genome]
  Phosphatidylethanolamine (PE) biosynthesis, PA => PS => PE (M00093)
